L-tyrosine biosynthesis in Zobellella endophytica

Class: Amino-acid biosynthesis. Proteins placed by automatic annotation (unreviewed entries).

Other members. Genes: tyrA (C7H85_06170, A0A2P7R7N4)
